A KEGG organism pathway
Organism: Nematostella vectensis (starlet sea anemone) (Eukaryotes > Animals > other Eumetazoa > Cnidarians)
Projected from a reference pathway through KEGG orthologs, so not all of it need apply to this organism.

[Reaction sequence 1 (genes listed for only part of it)]
1) L-Glutamate => 4-Aminobutanoate. Reaction R00261. No gene is listed for this step.
2) 4-Aminobutanoate <=> Succinate semialdehyde. 4-Aminobutanoate + 2-Oxoglutarate <=> Succinate semialdehyde + L-Glutamate (R01648, EC 2.6.1.19). Catalysed by 4-aminobutyrate aminotransferase / (S)-3-amino-2-methylpropionate transaminase: 5505622.
3) Succinate semialdehyde => Succinate. Succinate semialdehyde + NAD+ + H2O <=> Succinate + NADH + H+ (R00713, EC 1.2.1.24). Catalysed by succinate-semialdehyde dehydrogenase: 5517390.

[Further reactions]
L-Glutamate <=> Ammonia + 2-Oxoglutarate. L-Glutamate + NAD+ + H2O <=> 2-Oxoglutarate + Ammonia + NADH + H+ (R00243, EC 1.4.1.3). Catalysed by glutamate dehydrogenase (NAD(P)+): 5512469.
L-Glutamine + 2-Oxoglutarate => L-Glutamate. 2 L-Glutamate + NAD+ <=> L-Glutamine + 2-Oxoglutarate + NADH + H+ (R00093, EC 1.4.1.14). Catalysed by glutamate synthase (NADH): 5510299.
L-Glutamate <=> Ammonia + 2-Oxoglutarate. L-Glutamate + NADP+ + H2O <=> 2-Oxoglutarate + Ammonia + NADPH + H+ (R00248, EC 1.4.1.3). Catalysed by glutamate dehydrogenase (NAD(P)+): 5512469.
L-Glutamate => L-Glutamine. ATP + L-Glutamate + Ammonia <=> ADP + Orthophosphate + L-Glutamine (R00253, EC 6.3.1.2). Catalysed by glutamine synthetase: 5496163, 5497651, 5512306.
L-Glutamine => Ammonia + L-Glutamate. L-Glutamine + H2O <=> L-Glutamate + Ammonia (R00256, EC 6.3.5.5). Catalysed by carbamoyl-phosphate synthase / aspartate carbamoyltransferase / dihydroorotase: 5499589, 5509221.
Ammonia => Carbamoyl phosphate. 2 ATP + Ammonia + CO2 + H2O <=> 2 ADP + Orthophosphate + Carbamoyl phosphate (R00149, EC 6.3.4.16). Catalysed by carbamoyl-phosphate synthase (ammonia): 5504557, 5515702.
L-Glutamine => Carbamoyl phosphate. 2 ATP + L-Glutamine + HCO3- + H2O <=> 2 ADP + Orthophosphate + L-Glutamate + Carbamoyl phosphate (R00575, EC 6.3.5.5). Catalysed by carbamoyl-phosphate synthase / aspartate carbamoyltransferase / dihydroorotase: 5499589, 5509221.
2-Oxoglutaramate => 2-Oxoglutarate. 2-Oxoglutaramate + H2O <=> 2-Oxoglutarate + Ammonia (R00269, EC 3.5.1.3). Catalysed by omega-amidase: 5497686, 5501529.
L-Glutamine => D-Glucosamine 6-phosphate. L-Glutamine + D-Fructose 6-phosphate <=> L-Glutamate + D-Glucosamine 6-phosphate (R00768, EC 2.6.1.16). Catalysed by glutamine---fructose-6-phosphate transaminase (isomerizing): 5502365.
L-Glutamine => 5-Phosphoribosylamine. 5-Phosphoribosylamine + Diphosphate + L-Glutamate <=> L-Glutamine + 5-Phospho-alpha-D-ribose 1-diphosphate + H2O (R01072, EC 2.4.2.14). Catalysed by amidophosphoribosyltransferase: 5500616.
(S)-1-Pyrroline-5-carboxylate <=> L-Glutamate. (S)-1-Pyrroline-5-carboxylate + NAD+ + 2 H2O <=> L-Glutamate + NADH + H+ (R00707, EC 1.2.1.88). Catalysed by 1-pyrroline-5-carboxylate dehydrogenase: 5512065.
(S)-1-Pyrroline-5-carboxylate <=> L-Glutamate. (S)-1-Pyrroline-5-carboxylate + NADP+ + 2 H2O <=> L-Glutamate + NADPH + H+ (R00708, EC 1.2.1.88). Catalysed by 1-pyrroline-5-carboxylate dehydrogenase: 5512065.
L-Alanine <=> Pyruvate. L-Alanine + 2-Oxoglutarate <=> Pyruvate + L-Glutamate (R00258, EC 2.6.1.2). Catalysed by alanine transaminase: 5501232, 5506867.
L-Alanine => Pyruvate. L-Alanine + Glyoxylate <=> Pyruvate + Glycine (R00369, EC 2.6.1.44). Catalysed by alanine-glyoxylate transaminase / (R)-3-amino-2-methylpropionate-pyruvate transaminase: 5506278; alanine-glyoxylate transaminase / serine-glyoxylate transaminase / serine-pyruvate transaminase: 5510445.
2-Oxosuccinamate => Oxaloacetate. 2-Oxosuccinamate + H2O <=> Oxaloacetate + Ammonia (R00348, EC 3.5.1.3). Catalysed by omega-amidase: 5497686, 5501529.
L-Aspartate <=> Oxaloacetate. L-Aspartate + 2-Oxoglutarate <=> Oxaloacetate + L-Glutamate (R00355, EC 2.6.1.1). Catalysed by aspartate aminotransferase, cytoplasmic: 5505584; aspartate aminotransferase, mitochondrial: 5519557.
L-Asparagine => L-Aspartate. L-Asparagine + H2O <=> L-Aspartate + Ammonia (R00485, EC 3.5.1.1). Catalysed by L-asparaginase / beta-aspartyl-peptidase: 5500886, 5509705, 5509706, 5513377, 5519634.
N-Acetyl-L-aspartate => L-Aspartate. N-Acetyl-L-aspartate + H2O <=> Acetate + L-Aspartate (R00488, EC 3.5.1.15). Catalysed by aspartoacylase: 5501082.
L-Aspartate <=> L-Asparagine. ATP + L-Aspartate + L-Glutamine + H2O <=> AMP + Diphosphate + L-Asparagine + L-Glutamate (R00578, EC 6.3.5.4). Catalysed by asparagine synthase (glutamine-hydrolysing): 116615641, 5515695.
L-Aspartate => N6-(1,2-Dicarboxyethyl)-AMP. GTP + IMP + L-Aspartate <=> GDP + Orthophosphate + N6-(1,2-Dicarboxyethyl)-AMP (R01135, EC 6.3.4.4). Catalysed by adenylosuccinate synthase: 5500638, 5503401.
N6-(1,2-Dicarboxyethyl)-AMP => Fumarate. N6-(1,2-Dicarboxyethyl)-AMP <=> Fumarate + AMP (R01083, EC 4.3.2.2). Catalysed by adenylosuccinate lyase: 5516867.
L-Aspartate => N-Carbamoyl-L-aspartate. Carbamoyl phosphate + L-Aspartate <=> Orthophosphate + N-Carbamoyl-L-aspartate (R01397, EC 2.1.3.2). Catalysed by carbamoyl-phosphate synthase / aspartate carbamoyltransferase / dihydroorotase: 5499589, 5509221.
L-Aspartate => N-(L-Arginino)succinate. ATP + L-Citrulline + L-Aspartate <=> AMP + Diphosphate + N-(L-Arginino)succinate (R01954, EC 6.3.4.5). Catalysed by argininosuccinate synthase: 5504502.
N-(L-Arginino)succinate => Fumarate. N-(L-Arginino)succinate <=> Fumarate + L-Arginine (R01086, EC 4.3.2.1). Catalysed by argininosuccinate lyase: 5506618.

This pathway is Alanine, aspartate and glutamate metabolism - Nematostella vectensis (starlet sea anemone).
KEGG pathway nve00250
Class: Metabolism > Amino acid metabolism
